MapMan bin: Coenzyme metabolism > prenylquinone biosynthesis > 4-hydroxybenzoate biosynthesis > p-coumarate:CoA ligase (4CL)
Species: Setaria italica
Database: MapMan bin assignment (PLAZA 5.0)
Identifier: 7.8.1.1
Parent bin: Coenzyme metabolism > prenylquinone biosynthesis > 4-hydroxybenzoate biosynthesis

Genes assigned to this bin (5):
Seita.1G283300, Seita.4G191500, Seita.1G065800, Seita.6G167900, Seita.6G093400
